Organism: Epilithonimonas hispanica. Proteins placed by automatic annotation (unreviewed entries).

Sub-pathway: 3-deoxy-D-manno-octulosonate from D-ribulose 5-phosphate
Step 2 of 3: 3-deoxy-8-phosphooctulonate synthase (EC 2.5.1.55). Genes: DRF58_09660 (A0A3D9CXD8)
  D-arabinose 5-phosphate + phosphoenolpyruvate + H2O = 3-deoxy-alpha-D-manno-2-octulosonate-8-phosphate + phosphate [RHEA:14053]

Pathway: 3-deoxy-D-manno-octulosonate biosynthesis (carbohydrate biosynthesis) in Epilithonimonas hispanica.
